Organism: Arachnia propionica F0230a, genome GCF_000277715.1 (Actinomycetota); 3 of 3 orthologous groups of one pathway present.

- LipA, Lipoate synthase (COG0320; EC 2.8.1.8): HMPREF9154_RS05945 (WP_014846290.1, 317 aa)
  [[Fe-S] cluster scaffold protein carrying a second [4Fe-4S](2+) cluster] + N(6)-octanoyl-L-lysyl-[protein] + 2 oxidized [2Fe-2S]-[ferredoxin] + 2 S-adenosyl-L-methionine + 4 H(+) = [[Fe-S] cluster scaffold protein] + N(6)-[(R)-dihydrolipoyl]-L-lysyl-[protein] + 4 Fe(3+) + 2 hydrogen sulfide + 2 5'-deoxyadenosine + 2 L-methionine + 2 reduced [2Fe-2S]-[ferredoxin]
- LipB, Lipoate-protein ligase B (COG0321; EC 2.3.1.181): HMPREF9154_RS05950 (WP_014846291.1, 220 aa)
  octanoyl-[ACP] + L-lysyl-[protein] = N(6)-octanoyl-L-lysyl-[protein] + holo-[ACP] + H(+)
- LplA, Lipoate-protein ligase A (COG0095; EC 6.3.1.20): HMPREF9154_RS02910 (WP_014845720.1, 349 aa)
  L-lysyl-[lipoyl-carrier protein] + (R)-lipoate + ATP = N(6)-[(R)-lipoyl]-L-lysyl-[lipoyl-carrier protein] + AMP + diphosphate + H(+)

Pathway or system: Lipoate biosynthesis.
